A KEGG organism pathway
Organism: Amycolatopsis orientalis (Prokaryotes > Bacteria > Actinomycetota > Amycolatopsis)
Genes are placed on KEGG's reference pathway by orthology. The organism may not use every step.

[Reaction sequence 1 (genes listed for only part of it)]
(1) Pretetramid => 6-Methylpretetramide. S-Adenosyl-L-methionine + Pretetramid <=> S-Adenosyl-L-homocysteine + 6-Methylpretetramide (R09189, EC 2.1.1.-). Catalysed by C-methyltransferase: SD37_34170.
(2) 6-Methylpretetramide => 4-Hydroxy-6-methylpretetramide. Reaction R05463. No gene is listed for this step.
(3) 4-Hydroxy-6-methylpretetramide => 4-Keto-anhydrotetracycline. 4-Hydroxy-6-methylpretetramide + NADPH + Oxygen + H+ <=> 4-Keto-anhydrotetracycline + NADP+ + H2O (R05462, EC 1.14.13.233). Catalysed by 6-methylpretetramide 4-monooxygenase / 4-hydroxy-6-methylpretetramide 12a-monooxygenase: SD37_34185.
Alternative to steps 2-3: 6-Methylpretetramide => 4-Keto-anhydrotetracycline. 6-Methylpretetramide + 2 NADPH + 2 H+ + 2 Oxygen <=> 4-Keto-anhydrotetracycline + 2 NADP+ + 2 H2O (R09190, EC 1.14.13.232, 1.14.13.233). Catalysed by 6-methylpretetramide 4-monooxygenase / 4-hydroxy-6-methylpretetramide 12a-monooxygenase: SD37_34185.
(4) 4-Keto-anhydrotetracycline => 4-Amino-anhydrotetracycline. Reaction R09197. No gene is listed for this step.
(5) 4-Amino-anhydrotetracycline => Anhydrotetracycline. 4-Amino-anhydrotetracycline + 2 S-Adenosyl-L-methionine <=> Anhydrotetracycline + 2 S-Adenosyl-L-homocysteine (R09191, EC 2.1.1.335). Catalysed by 4-amino-anhydrotetracycline N4-methyltransferase: SD37_34205.
(6) Anhydrotetracycline => 5a,11a-Dehydrotetracycline. Anhydrotetracycline + Oxygen + NADPH + H+ <=> 5a,11a-Dehydrotetracycline + NADP+ + H2O (R04060, EC 1.14.13.38). Catalysed by anhydrotetracycline 6-monooxygenase / 5a,11a-dehydrotetracycline 5-monooxygenase: SD37_34210.
(7) 5a,11a-Dehydrotetracycline => Tetracycline. Reaction R05459. No gene is listed for this step.
(8) From the product of step 6: 5a,11a-Dehydrotetracycline => 5a,11a-Dehydrooxytetracycline. 5a,11a-Dehydrotetracycline + NADPH + H+ + Oxygen <=> 5a,11a-Dehydrooxytetracycline + NADP+ + H2O (R09198, EC 1.14.13.234). Catalysed by anhydrotetracycline 6-monooxygenase / 5a,11a-dehydrotetracycline 5-monooxygenase: SD37_34210.
(9) 5a,11a-Dehydrooxytetracycline => Oxytetracycline. Reaction R09192. No gene is listed for this step.

[Reaction sequence 2 (genes listed for only part of it)]
(1) Octaketide bicyclic intermediate => (S)-Chiral alcohol. Octaketide bicyclic intermediate + NADPH + H+ <=> (S)-Chiral alcohol + NADP+ (R09306, EC 1.1.1.-). Catalysed by ketoreductase RED1: SD37_11970.
(2) (S)-Chiral alcohol <=> (S)-Hemiketal (R09307). Catalysed by ketoreductase RED1: SD37_11970.
(3) (S)-Hemiketal => (S)-DNPA. (S)-Hemiketal <=> (S)-DNPA + H2O (R09308, EC 4.2.1.-). Catalysed by ketoreductase RED1: SD37_11970; dehydratase: SD37_30975.
(4) (S)-DNPA => 6-Deoxydihydrokalafungin. Reaction R06695. No gene is listed for this step.
(5) 6-Deoxydihydrokalafungin => Dihydrokalafungin. 6-Deoxydihydrokalafungin + Reduced FMN + Oxygen <=> Dihydrokalafungin + FMN + H2O (R09314). No gene is listed for this reaction. Then: Reduced FMN + NAD+ <=> FMN + NADH + H+ (R05705). No gene is listed for this reaction. Then: 6-Deoxydihydrokalafungin + Oxygen <=> Dihydrokalafungin + H2O (R06696). Catalysed by C-6 monooxygenase: SD37_21520.

[Further reactions]
Tetracycline => Chlortetracycline. Tetracycline + FADH2 + Cl- + Oxygen + H+ <=> Chlortetracycline + FAD + 2 H2O (R11478, EC 1.14.19.49). Catalysed by tetracycline 7-halogenase / FADH2 O2-dependent halogenase: SD37_34235.
Nonaketamide monocyclic intermediate <=> Nonaketamide tricyclic intermediate (R09188). Catalysed by cyclase: SD37_34190.
7,9,12-Octaketide intermediate 3 => Octaketide bicyclic intermediate. 7,9,12-Octaketide intermediate 3 <=> Octaketide bicyclic intermediate + H2O (R09305, EC 4.-.-.-). Catalysed by cyclase: SD37_39185, SD37_10410.
7,9,12-Decaketide intermediate 3 <=> Deoxynogalonate (R09325). Catalysed by cyclase: SD37_34190.
7,9,12-Decaketide intermediate 6 <=> 12-Deoxyaklanonic acid (R09326). Catalysed by cyclase: SD37_34190.
7,9,12-Decaketide intermediate 3 <=> UWM6 (R09340). Catalysed by cyclase: SD37_09320.
UWM6 <=> Rabelomycin (R09341). Catalysed by bifunctional hydroxylase/dehydrase: SD37_09350.
UWM6 => 2,3-Dehydro-UWM6. UWM6 <=> 2,3-Dehydro-UWM6 + H2O (R09342). Catalysed by oxygenase: SD37_09355.
2,3-Dehydro-UWM6 <=> Dehydrorabelomycin (R09343). Catalysed by bifunctional hydroxylase/dehydrase: SD37_09350.
7,12-Decaketide intermediate 1 <=> Decaketide tricyclic intermediate (R09350). Catalysed by cyclase: SD37_34190.

[Other genes on the map]
SD37_34215: hypothetical protein [K21297; EC 1.5.1.36]

This pathway is Biosynthesis of type II polyketide products - Amycolatopsis orientalis.
KEGG pathway aori01057
Class: Metabolism > Metabolism of terpenoids and polyketides
